Clusters of the STRING functional association network
Organism: Lechevalieria fradiae

Mixed, incl. Carbonyl reductase [NADPH] 1-like, and Carboxylesterase type B, active site: SDF39890.1 (Para-nitrobenzyl esterase); SDF39913.1 (Glyoxylase, beta-lactamase superfamily II); SDF73296.1 (Glyoxylase, beta-lactamase superfamily II); SDF73319.1 (DNA-binding transcriptional regulator, LysR family); SDF73329.1 (NAD(P)-dependent dehydrogenase, short-chain alcohol dehydrogenase fami); SDG48254.1 (Transcriptional regulator, TetR family); SDG48277.1 (Predicted ester cyclase); SDG48299.1 (NAD(P)-dependent dehydrogenase, short-chain alcohol dehydrogenase fami); SDH60433.1 (DNA-binding transcriptional regulator, LysR family); SDH60451.1 (Short-chain dehydrogenase)
Carbonyl reductase [NADPH] 1-like, and LysR, substrate-binding: SDF73296.1 (Glyoxylase, beta-lactamase superfamily II); SDF73319.1 (DNA-binding transcriptional regulator, LysR family); SDF73329.1 (NAD(P)-dependent dehydrogenase, short-chain alcohol dehydrogenase fami); SDH60433.1 (DNA-binding transcriptional regulator, LysR family); SDH60451.1 (Short-chain dehydrogenase)
Mixed, incl. Tetracyclin repressor SlmA-like, C-terminal domain, and Tetracyclin repressor-like, C-terminal domain superfamily: SDF43372.1 (Transcriptional regulator, TetR family); SDF74577.1 (Transcriptional regulator, TetR family); SDG04553.1 (NAD(P)-dependent dehydrogenase, short-chain alcohol dehydrogenase fami); SDG04569.1 (Transcriptional regulator, TetR family); SDG31034.1 (DNA-binding transcriptional regulator, LysR family); SDH46058.1 (Hypothetical protein); SDH46087.1 (Transcriptional regulator, TetR family)
Mixed, incl. Alpha/beta hydrolase family, and Short-chain dehydrogenase/reductase, conserved site: SDG83941.1 (3alpha(or 20beta)-hydroxysteroid dehydrogenase); SDG83966.1 (Transcriptional regulator, TetR family); SDG83975.1 (Transcriptional regulator, TetR family); SDG83997.1 (Hypothetical protein); SDG84011.1 (Hypothetical protein)
Mixed, incl. Ferric iron binding, and Dienelactone hydrolase: SDF43135.1 (Fumarylacetoacetate (FAA) hydrolase family protein); SDF43158.1 (Hypothetical protein); SDF56651.1 (Carboxymethylenebutenolidase); SDF79778.1 (Predicted dehydrogenase); SDF79792.1 (ABC-2 type transport system permease protein); SDF79818.1 (ABC-2 type transport system ATP-binding protein); SDF79842.1 (Winged helix DNA-binding domain-containing protein); SDF79855.1 (P-hydroxybenzoate 3-monooxygenase); SDF79868.1 (4-carboxymuconolactone decarboxylase/3-oxoadipate enol-lactonase / 4-c); SDF79894.1 (3-oxoadipate enol-lactonase/3-oxoadipate enol-lactonase / 4-carboxymuc); SDF79905.1 (3-carboxy-cis,cis-muconate cycloisomerase); SDF79930.1 (Protocatechuate 3,4-dioxygenase alpha subunit); SDF79946.1 (Protocatechuate 3,4-dioxygenase beta subunit); SDF79984.1 (DNA-binding transcriptional regulator, FrmR family); SDF79996.1 (Copper chaperone CopZ); SDF80018.1 (Hypothetical protein); SDF80037.1 (Cu+-exporting ATPase); SDF80054.1 (Lysophospholipase L1); SDF80212.1 (Muconolactone D-isomerase); menC (O-succinylbenzoate synthase); SDG55494.1 (Hydroxyquinol 1,2-dioxygenase); SDG69320.1 (Carboxymethylenebutenolidase); SDG92803.1 (Alcohol dehydrogenase, class IV); SDH07687.1 (Dioxygenase); SDH13545.1 (NADP-dependent aldehyde dehydrogenase); SDH13563.1 (NAD dependent epimerase/dehydratase family protein); SDH13600.1 (Multiple sugar transport system permease protein); SDH13615.1 (5-dehydro-4-deoxyglucarate dehydratase); SDH13637.1 (Glucarate dehydratase); SDH13656.1 (Hypothetical protein); SDH13692.1 (Hypothetical protein); SDH13713.1 (Pimeloyl-ACP methyl ester carboxylesterase); SDH26171.1 (Carboxymethylenebutenolidase)
Mixed, incl. Ferric iron binding, and Dienelactone hydrolase: SDF56651.1 (Carboxymethylenebutenolidase); SDF79778.1 (Predicted dehydrogenase); SDF79792.1 (ABC-2 type transport system permease protein); SDF79818.1 (ABC-2 type transport system ATP-binding protein); SDF79842.1 (Winged helix DNA-binding domain-containing protein); SDF79855.1 (P-hydroxybenzoate 3-monooxygenase); SDF79868.1 (4-carboxymuconolactone decarboxylase/3-oxoadipate enol-lactonase / 4-c); SDF79894.1 (3-oxoadipate enol-lactonase/3-oxoadipate enol-lactonase / 4-carboxymuc); SDF79905.1 (3-carboxy-cis,cis-muconate cycloisomerase); SDF79930.1 (Protocatechuate 3,4-dioxygenase alpha subunit); SDF79946.1 (Protocatechuate 3,4-dioxygenase beta subunit); SDF79984.1 (DNA-binding transcriptional regulator, FrmR family); SDF79996.1 (Copper chaperone CopZ); SDF80018.1 (Hypothetical protein); SDF80037.1 (Cu+-exporting ATPase); SDF80054.1 (Lysophospholipase L1); SDF80212.1 (Muconolactone D-isomerase); menC (O-succinylbenzoate synthase); SDG55494.1 (Hydroxyquinol 1,2-dioxygenase); SDG69320.1 (Carboxymethylenebutenolidase); SDG92803.1 (Alcohol dehydrogenase, class IV); SDH07687.1 (Dioxygenase); SDH26171.1 (Carboxymethylenebutenolidase)
Mixed, incl. 3,4-dihydroxybenzoate metabolic process, and Heavy-metal-associated domain: SDF79778.1 (Predicted dehydrogenase); SDF79792.1 (ABC-2 type transport system permease protein); SDF79818.1 (ABC-2 type transport system ATP-binding protein); SDF79842.1 (Winged helix DNA-binding domain-containing protein); SDF79855.1 (P-hydroxybenzoate 3-monooxygenase); SDF79868.1 (4-carboxymuconolactone decarboxylase/3-oxoadipate enol-lactonase / 4-c); SDF79894.1 (3-oxoadipate enol-lactonase/3-oxoadipate enol-lactonase / 4-carboxymuc); SDF79905.1 (3-carboxy-cis,cis-muconate cycloisomerase); SDF79930.1 (Protocatechuate 3,4-dioxygenase alpha subunit); SDF79946.1 (Protocatechuate 3,4-dioxygenase beta subunit); SDF79984.1 (DNA-binding transcriptional regulator, FrmR family); SDF79996.1 (Copper chaperone CopZ); SDF80018.1 (Hypothetical protein); SDF80037.1 (Cu+-exporting ATPase); SDF80054.1 (Lysophospholipase L1)
Mixed, incl. 3,4-dihydroxybenzoate metabolic process, and Dioxygenase: SDF79855.1 (P-hydroxybenzoate 3-monooxygenase); SDF79868.1 (4-carboxymuconolactone decarboxylase/3-oxoadipate enol-lactonase / 4-c); SDF79894.1 (3-oxoadipate enol-lactonase/3-oxoadipate enol-lactonase / 4-carboxymuc); SDF79905.1 (3-carboxy-cis,cis-muconate cycloisomerase); SDF79930.1 (Protocatechuate 3,4-dioxygenase alpha subunit); SDF79946.1 (Protocatechuate 3,4-dioxygenase beta subunit)
Heavy-metal-associated domain, and Metal-sensitive transcriptional repressor: SDF79984.1 (DNA-binding transcriptional regulator, FrmR family); SDF79996.1 (Copper chaperone CopZ); SDF80018.1 (Hypothetical protein); SDF80037.1 (Cu+-exporting ATPase); SDF80054.1 (Lysophospholipase L1)
Dienelactone hydrolase, and Catechol dioxygenase activity: SDF56651.1 (Carboxymethylenebutenolidase); SDG55494.1 (Hydroxyquinol 1,2-dioxygenase); SDG69320.1 (Carboxymethylenebutenolidase); SDG92803.1 (Alcohol dehydrogenase, class IV); SDH26171.1 (Carboxymethylenebutenolidase)
Mixed, incl. Glucarate metabolic process, and Arabinose catabolic process: SDF43135.1 (Fumarylacetoacetate (FAA) hydrolase family protein); SDF43158.1 (Hypothetical protein); SDH13545.1 (NADP-dependent aldehyde dehydrogenase); SDH13563.1 (NAD dependent epimerase/dehydratase family protein); SDH13600.1 (Multiple sugar transport system permease protein); SDH13615.1 (5-dehydro-4-deoxyglucarate dehydratase); SDH13637.1 (Glucarate dehydratase); SDH13656.1 (Hypothetical protein); SDH13692.1 (Hypothetical protein); SDH13713.1 (Pimeloyl-ACP methyl ester carboxylesterase)
Glucarate metabolic process, and Ascorbate and aldarate metabolism: SDH13545.1 (NADP-dependent aldehyde dehydrogenase); SDH13563.1 (NAD dependent epimerase/dehydratase family protein); SDH13615.1 (5-dehydro-4-deoxyglucarate dehydratase); SDH13637.1 (Glucarate dehydratase); SDH13656.1 (Hypothetical protein)
Mixed, incl. F420-dependent oxidoreductase, Rv3093c, and Phenylalanine/histidine ammonia-lyases, active site: SDH08057.1 (Transcriptional regulator, TetR family); SDH08086.1 (Probable F420-dependent oxidoreductase, Rv3093c family); SDH08096.1 (caffeoyl-CoA O-methyltransferase); SDH08128.1 (Hypothetical protein); SDH08143.1 (Histidine ammonia-lyase)
Mixed, incl. Biotin metabolic process, and ubiE/COQ5 methyltransferase family: SDF43321.1 (Methyltransferase domain-containing protein); SDF94099.1 (Ubiquinone biosynthesis protein); SDG31955.1 (Methyltransferase domain-containing protein); SDG32007.1 (Cytochrome P450); SDG32030.1 (RNA polymerase sigma-70 factor, ECF subfamily); SDG32047.1 (Hypothetical protein); SDG33514.1 (L-threonine aldolase); SDG33526.1 (Cytochrome P450); SDG33550.1 (8-amino-7-oxononanoate synthase); SDG30873.1 (Hypothetical protein); bioB (Biotin synthase); bioD (Dethiobiotin synthetase); bioA (Adenosylmethionine-8-amino-7-oxononanoate aminotransferase); SDG56533.1 (Methyltransferase domain-containing protein); SDG55640.1 (Predicted arabinose efflux permease, MFS family); SDG55654.1 (Hypothetical protein); SDG55677.1 (Hypothetical protein); SDG55697.1 (Methyltransferase domain-containing protein); SDG69057.1 (NADP-dependent 3-hydroxy acid dehydrogenase YdfG); SDG77628.1 (Hypothetical protein); SDG77669.1 (3' terminal RNA ribose 2'-O-methyltransferase Hen1); SDG77689.1 (Polynucleotide kinase-phosphatase); SDH06922.1 (Methyltransferase domain-containing protein); SDH06953.1 (D-alanyl-D-alanine carboxypeptidase); SDH13933.1 (Ubiquinone/menaquinone biosynthesis C-methylase UbiE); SDH18435.1 (Methyltransferase domain-containing protein); SDH26039.1 (Hypothetical protein); SDH26054.1 (Cyclopropane fatty-acyl-phospholipid synthase); SDH22411.1 (Methyltransferase domain-containing protein); SDH52622.1 (Methyltransferase domain-containing protein); kbl (2-amino-3-ketobutyrate coenzyme A ligase)
Mixed, incl. Biotin metabolic process, and UbiE/COQ5 methyltransferase, conserved site: SDG33514.1 (L-threonine aldolase); SDG33526.1 (Cytochrome P450); SDG33550.1 (8-amino-7-oxononanoate synthase); SDG30873.1 (Hypothetical protein); bioB (Biotin synthase); bioD (Dethiobiotin synthetase); bioA (Adenosylmethionine-8-amino-7-oxononanoate aminotransferase); SDG56533.1 (Methyltransferase domain-containing protein); SDH26039.1 (Hypothetical protein); SDH26054.1 (Cyclopropane fatty-acyl-phospholipid synthase); SDH52622.1 (Methyltransferase domain-containing protein); kbl (2-amino-3-ketobutyrate coenzyme A ligase)
Biotin metabolic process: SDG33550.1 (8-amino-7-oxononanoate synthase); bioB (Biotin synthase); bioD (Dethiobiotin synthetase); bioA (Adenosylmethionine-8-amino-7-oxononanoate aminotransferase); kbl (2-amino-3-ketobutyrate coenzyme A ligase)
Mixed, incl. ubiE/COQ5 methyltransferase family, and Methyltransferase domain: SDF43321.1 (Methyltransferase domain-containing protein); SDF94099.1 (Ubiquinone biosynthesis protein); SDG31955.1 (Methyltransferase domain-containing protein); SDG32007.1 (Cytochrome P450); SDG32030.1 (RNA polymerase sigma-70 factor, ECF subfamily); SDG32047.1 (Hypothetical protein); SDG69057.1 (NADP-dependent 3-hydroxy acid dehydrogenase YdfG); SDG77628.1 (Hypothetical protein); SDG77669.1 (3' terminal RNA ribose 2'-O-methyltransferase Hen1); SDG77689.1 (Polynucleotide kinase-phosphatase); SDH06922.1 (Methyltransferase domain-containing protein); SDH06953.1 (D-alanyl-D-alanine carboxypeptidase); SDH13933.1 (Ubiquinone/menaquinone biosynthesis C-methylase UbiE); SDH18435.1 (Methyltransferase domain-containing protein); SDH22411.1 (Methyltransferase domain-containing protein)
Mixed, incl. ABC1 atypical kinase-like domain, and AAA domain: SDF94099.1 (Ubiquinone biosynthesis protein); SDG77628.1 (Hypothetical protein); SDG77669.1 (3' terminal RNA ribose 2'-O-methyltransferase Hen1); SDG77689.1 (Polynucleotide kinase-phosphatase); SDH18435.1 (Methyltransferase domain-containing protein)
Mixed, incl. ubiE/COQ5 methyltransferase family, and Hedgehog signalling/DD-peptidase zinc-binding domain superfamily: SDG31955.1 (Methyltransferase domain-containing protein); SDG32007.1 (Cytochrome P450); SDG32030.1 (RNA polymerase sigma-70 factor, ECF subfamily); SDG32047.1 (Hypothetical protein); SDH06922.1 (Methyltransferase domain-containing protein); SDH06953.1 (D-alanyl-D-alanine carboxypeptidase)
Mixed, incl. Oxidoreduction-driven active transmembrane transporter activity, and NmrA-like family: SDF31542.1 (Cytochrome c oxidase subunit 1); SDF41878.1 (Uncharacterized conserved protein YbjT, contains NAD(P)-binding and DU); SDF44941.1 (Right handed beta helix region); SDF58363.1 (Uncharacterized conserved protein YbjT, contains NAD(P)-binding and DU); SDF58381.1 (Transcriptional regulator, HxlR family); SDF63788.1 (NADH-quinone oxidoreductase subunit A); nuoB (NADH dehydrogenase subunit B); nuoC (NADH-quinone oxidoreductase subunit C); nuoD (NADH-quinone oxidoreductase subunit D); SDF63890.1 (NADH-quinone oxidoreductase subunit E); SDF63908.1 (NADH dehydrogenase subunit F); SDF63940.1 (NADH-quinone oxidoreductase subunit G); nuoH (NADH-quinone oxidoreductase subunit H); nuoI (NADH dehydrogenase subunit I); SDF64011.1 (NADH-quinone oxidoreductase subunit J); nuoK (NADH dehydrogenase subunit K); SDF64067.1 (NADH-quinone oxidoreductase subunit L); SDF64093.1 (NADH-quinone oxidoreductase subunit M); nuoN (NADH-quinone oxidoreductase subunit N); SDF64650.1 (NADH-quinone oxidoreductase subunit B); SDF64672.1 (NADH-quinone oxidoreductase subunit C); SDF64701.1 (NADH-quinone oxidoreductase subunit I); SDF73261.1 (Uncharacterized conserved protein YbjT, contains NAD(P)-binding and DU); SDF90939.1 (Feruloyl esterase); SDG05706.1 (Uncharacterized conserved protein YbjT, contains NAD(P)-binding and DU); SDG19197.1 (Protein of unknown function); SDG19220.1 (Hypothetical protein); SDG23778.1 (Cytochrome c oxidase subunit 1); SDG34241.1 (Protein of unknown function); SDG57272.1 (Cytochrome c oxidase subunit 1); SDG57300.1 (Cytochrome c oxidase subunit 1); SDG86218.1 (Predicted Zn-dependent peptidase); SDG86234.1 (Predicted Zn-dependent peptidase); SDG87613.1 (Uncharacterized conserved protein YbjT, contains NAD(P)-binding and DU); SDG92197.1 (Hypothetical protein); SDH00257.1 (Hypothetical protein); SDG97288.1 (Uncharacterized conserved protein YbjT, contains NAD(P)-binding and DU); SDH02134.1 (NAD(P)H dehydrogenase (quinone)); SDG97585.1 (Hypothetical protein); SDH05190.1 (Glycine/D-amino acid oxidase); SDH11066.1 (Cytochrome c oxidase subunit 2); SDH11090.1 (Cytochrome c oxidase subunit IV); SDH11142.1 (Hypothetical protein); SDH11175.1 (Cytochrome c oxidase subunit 3); SDH11215.1 (Ubiquinol-cytochrome c reductase iron-sulfur subunit); SDH11239.1 (Ubiquinol-cytochrome c reductase cytochrome b subunit); ctaB (Protoheme IX farnesyltransferase); SDH20573.1 (Cytochrome c oxidase assembly protein subunit 15); SDH22579.1 (NADH-quinone oxidoreductase subunit D); SDH23142.1 (Hypothetical protein); SDH32129.1 (Uncharacterized conserved protein YbjT, contains NAD(P)-binding and DU); SDH32153.1 (NADPH:quinone reductase); SDH40485.1 (Cytochrome oxidase assembly protein ShyY1); SDH40246.1 (Predicted membrane protein); SDH40270.1 (Predicted Zn-dependent peptidase); SDH40291.1 (Predicted Zn-dependent peptidase); SDH50829.1 (Uncharacterized conserved protein YbjT, contains NAD(P)-binding and DU); SDH63445.1 (Uncharacterized conserved protein YbjT, contains NAD(P)-binding and DU)
Mixed, incl. Oxidoreduction-driven active transmembrane transporter activity, and NmrA-like family: SDF31542.1 (Cytochrome c oxidase subunit 1); SDF41878.1 (Uncharacterized conserved protein YbjT, contains NAD(P)-binding and DU); SDF44941.1 (Right handed beta helix region); SDF63788.1 (NADH-quinone oxidoreductase subunit A); nuoB (NADH dehydrogenase subunit B); nuoC (NADH-quinone oxidoreductase subunit C); nuoD (NADH-quinone oxidoreductase subunit D); SDF63890.1 (NADH-quinone oxidoreductase subunit E); SDF63908.1 (NADH dehydrogenase subunit F); SDF63940.1 (NADH-quinone oxidoreductase subunit G); nuoH (NADH-quinone oxidoreductase subunit H); nuoI (NADH dehydrogenase subunit I); SDF64011.1 (NADH-quinone oxidoreductase subunit J); nuoK (NADH dehydrogenase subunit K); SDF64067.1 (NADH-quinone oxidoreductase subunit L); SDF64093.1 (NADH-quinone oxidoreductase subunit M); nuoN (NADH-quinone oxidoreductase subunit N); SDF64650.1 (NADH-quinone oxidoreductase subunit B); SDF64672.1 (NADH-quinone oxidoreductase subunit C); SDF64701.1 (NADH-quinone oxidoreductase subunit I); SDF73261.1 (Uncharacterized conserved protein YbjT, contains NAD(P)-binding and DU); SDF90939.1 (Feruloyl esterase); SDG05706.1 (Uncharacterized conserved protein YbjT, contains NAD(P)-binding and DU); SDG19197.1 (Protein of unknown function); SDG19220.1 (Hypothetical protein); SDG23778.1 (Cytochrome c oxidase subunit 1); SDG34241.1 (Protein of unknown function); SDG57272.1 (Cytochrome c oxidase subunit 1); SDG57300.1 (Cytochrome c oxidase subunit 1); SDG86218.1 (Predicted Zn-dependent peptidase); SDG86234.1 (Predicted Zn-dependent peptidase); SDG87613.1 (Uncharacterized conserved protein YbjT, contains NAD(P)-binding and DU); SDH00257.1 (Hypothetical protein); SDG97288.1 (Uncharacterized conserved protein YbjT, contains NAD(P)-binding and DU); SDH02134.1 (NAD(P)H dehydrogenase (quinone)); SDG97585.1 (Hypothetical protein); SDH05190.1 (Glycine/D-amino acid oxidase); SDH11066.1 (Cytochrome c oxidase subunit 2); SDH11090.1 (Cytochrome c oxidase subunit IV); SDH11142.1 (Hypothetical protein); SDH11175.1 (Cytochrome c oxidase subunit 3); SDH11215.1 (Ubiquinol-cytochrome c reductase iron-sulfur subunit); SDH11239.1 (Ubiquinol-cytochrome c reductase cytochrome b subunit); ctaB (Protoheme IX farnesyltransferase); SDH20573.1 (Cytochrome c oxidase assembly protein subunit 15); SDH22579.1 (NADH-quinone oxidoreductase subunit D); SDH23142.1 (Hypothetical protein); SDH40485.1 (Cytochrome oxidase assembly protein ShyY1); SDH40246.1 (Predicted membrane protein); SDH40270.1 (Predicted Zn-dependent peptidase); SDH40291.1 (Predicted Zn-dependent peptidase); SDH50829.1 (Uncharacterized conserved protein YbjT, contains NAD(P)-binding and DU); SDH63445.1 (Uncharacterized conserved protein YbjT, contains NAD(P)-binding and DU)
NADH dehydrogenase (quinone) activity, and NmrA-like family: SDF41878.1 (Uncharacterized conserved protein YbjT, contains NAD(P)-binding and DU); SDF63788.1 (NADH-quinone oxidoreductase subunit A); nuoB (NADH dehydrogenase subunit B); nuoC (NADH-quinone oxidoreductase subunit C); nuoD (NADH-quinone oxidoreductase subunit D); SDF63890.1 (NADH-quinone oxidoreductase subunit E); SDF63908.1 (NADH dehydrogenase subunit F); SDF63940.1 (NADH-quinone oxidoreductase subunit G); nuoH (NADH-quinone oxidoreductase subunit H); nuoI (NADH dehydrogenase subunit I); SDF64011.1 (NADH-quinone oxidoreductase subunit J); nuoK (NADH dehydrogenase subunit K); SDF64067.1 (NADH-quinone oxidoreductase subunit L); SDF64093.1 (NADH-quinone oxidoreductase subunit M); nuoN (NADH-quinone oxidoreductase subunit N); SDF64650.1 (NADH-quinone oxidoreductase subunit B); SDF64672.1 (NADH-quinone oxidoreductase subunit C); SDF64701.1 (NADH-quinone oxidoreductase subunit I); SDF73261.1 (Uncharacterized conserved protein YbjT, contains NAD(P)-binding and DU); SDF90939.1 (Feruloyl esterase); SDG05706.1 (Uncharacterized conserved protein YbjT, contains NAD(P)-binding and DU); SDG86218.1 (Predicted Zn-dependent peptidase); SDG86234.1 (Predicted Zn-dependent peptidase); SDG87613.1 (Uncharacterized conserved protein YbjT, contains NAD(P)-binding and DU); SDG97288.1 (Uncharacterized conserved protein YbjT, contains NAD(P)-binding and DU); SDH02134.1 (NAD(P)H dehydrogenase (quinone)); SDH11142.1 (Hypothetical protein); SDH22579.1 (NADH-quinone oxidoreductase subunit D); SDH23142.1 (Hypothetical protein); SDH40246.1 (Predicted membrane protein); SDH40270.1 (Predicted Zn-dependent peptidase); SDH40291.1 (Predicted Zn-dependent peptidase); SDH50829.1 (Uncharacterized conserved protein YbjT, contains NAD(P)-binding and DU); SDH63445.1 (Uncharacterized conserved protein YbjT, contains NAD(P)-binding and DU)
NADH dehydrogenase (quinone) activity, and NmrA-like family: SDF41878.1 (Uncharacterized conserved protein YbjT, contains NAD(P)-binding and DU); SDF63788.1 (NADH-quinone oxidoreductase subunit A); nuoB (NADH dehydrogenase subunit B); nuoC (NADH-quinone oxidoreductase subunit C); nuoD (NADH-quinone oxidoreductase subunit D); SDF63890.1 (NADH-quinone oxidoreductase subunit E); SDF63908.1 (NADH dehydrogenase subunit F); SDF63940.1 (NADH-quinone oxidoreductase subunit G); nuoH (NADH-quinone oxidoreductase subunit H); nuoI (NADH dehydrogenase subunit I); SDF64011.1 (NADH-quinone oxidoreductase subunit J); nuoK (NADH dehydrogenase subunit K); SDF64067.1 (NADH-quinone oxidoreductase subunit L); SDF64093.1 (NADH-quinone oxidoreductase subunit M); nuoN (NADH-quinone oxidoreductase subunit N); SDF64650.1 (NADH-quinone oxidoreductase subunit B); SDF64672.1 (NADH-quinone oxidoreductase subunit C); SDF64701.1 (NADH-quinone oxidoreductase subunit I); SDF73261.1 (Uncharacterized conserved protein YbjT, contains NAD(P)-binding and DU); SDG05706.1 (Uncharacterized conserved protein YbjT, contains NAD(P)-binding and DU); SDG86218.1 (Predicted Zn-dependent peptidase); SDG86234.1 (Predicted Zn-dependent peptidase); SDG87613.1 (Uncharacterized conserved protein YbjT, contains NAD(P)-binding and DU); SDG97288.1 (Uncharacterized conserved protein YbjT, contains NAD(P)-binding and DU); SDH02134.1 (NAD(P)H dehydrogenase (quinone)); SDH11142.1 (Hypothetical protein); SDH22579.1 (NADH-quinone oxidoreductase subunit D); SDH50829.1 (Uncharacterized conserved protein YbjT, contains NAD(P)-binding and DU)
NADH dehydrogenase (quinone) activity, and Peptidase M16, N-terminal: SDF63788.1 (NADH-quinone oxidoreductase subunit A); nuoB (NADH dehydrogenase subunit B); nuoC (NADH-quinone oxidoreductase subunit C); nuoD (NADH-quinone oxidoreductase subunit D); SDF63890.1 (NADH-quinone oxidoreductase subunit E); SDF63908.1 (NADH dehydrogenase subunit F); SDF63940.1 (NADH-quinone oxidoreductase subunit G); nuoH (NADH-quinone oxidoreductase subunit H); nuoI (NADH dehydrogenase subunit I); SDF64011.1 (NADH-quinone oxidoreductase subunit J); nuoK (NADH dehydrogenase subunit K); SDF64067.1 (NADH-quinone oxidoreductase subunit L); SDF64093.1 (NADH-quinone oxidoreductase subunit M); nuoN (NADH-quinone oxidoreductase subunit N); SDF64650.1 (NADH-quinone oxidoreductase subunit B); SDF64672.1 (NADH-quinone oxidoreductase subunit C); SDF64701.1 (NADH-quinone oxidoreductase subunit I); SDF73261.1 (Uncharacterized conserved protein YbjT, contains NAD(P)-binding and DU); SDG86218.1 (Predicted Zn-dependent peptidase); SDG86234.1 (Predicted Zn-dependent peptidase); SDG97288.1 (Uncharacterized conserved protein YbjT, contains NAD(P)-binding and DU); SDH11142.1 (Hypothetical protein); SDH22579.1 (NADH-quinone oxidoreductase subunit D)
NADH dehydrogenase (quinone) activity: SDF63788.1 (NADH-quinone oxidoreductase subunit A); nuoB (NADH dehydrogenase subunit B); nuoC (NADH-quinone oxidoreductase subunit C); nuoD (NADH-quinone oxidoreductase subunit D); SDF63890.1 (NADH-quinone oxidoreductase subunit E); SDF63908.1 (NADH dehydrogenase subunit F); SDF63940.1 (NADH-quinone oxidoreductase subunit G); nuoH (NADH-quinone oxidoreductase subunit H); nuoI (NADH dehydrogenase subunit I); SDF64011.1 (NADH-quinone oxidoreductase subunit J); nuoK (NADH dehydrogenase subunit K); SDF64067.1 (NADH-quinone oxidoreductase subunit L); SDF64093.1 (NADH-quinone oxidoreductase subunit M); nuoN (NADH-quinone oxidoreductase subunit N); SDF64650.1 (NADH-quinone oxidoreductase subunit B); SDF64672.1 (NADH-quinone oxidoreductase subunit C); SDF64701.1 (NADH-quinone oxidoreductase subunit I); SDH22579.1 (NADH-quinone oxidoreductase subunit D)
Quinone, and NADH dehydrogenase complex: SDF63788.1 (NADH-quinone oxidoreductase subunit A); nuoB (NADH dehydrogenase subunit B); nuoC (NADH-quinone oxidoreductase subunit C); nuoD (NADH-quinone oxidoreductase subunit D); SDF63890.1 (NADH-quinone oxidoreductase subunit E); SDF63908.1 (NADH dehydrogenase subunit F); SDF63940.1 (NADH-quinone oxidoreductase subunit G); nuoI (NADH dehydrogenase subunit I); SDF64011.1 (NADH-quinone oxidoreductase subunit J); nuoK (NADH dehydrogenase subunit K); SDF64067.1 (NADH-quinone oxidoreductase subunit L); SDF64093.1 (NADH-quinone oxidoreductase subunit M); nuoN (NADH-quinone oxidoreductase subunit N)
